L-arginine biosynthesis in Vineibacter terrae

Class: Amino-acid biosynthesis. Proteins placed by automatic annotation (unreviewed entries).

Sub-pathway: N(2)-acetyl-L-ornithine from L-glutamate
Step 1 of 4: amino-acid N-acetyltransferase (EC 2.3.1.1); glutamate N-acetyltransferase (EC 2.3.1.35). Genes: argJ (FHP25_19310, A0A5C8PKL9)
  L-glutamate + acetyl-CoA = N-acetyl-L-glutamate + CoA + H(+) [RHEA:24292]
  N(2)-acetyl-L-ornithine + L-glutamate = N-acetyl-L-glutamate + L-ornithine [RHEA:15349]
Step 2 of 4: acetylglutamate kinase (EC 2.7.2.8). Genes: argB (FHP25_37730, A0A5C8P8R0)
  N-acetyl-L-glutamate + ATP = N-acetyl-L-glutamyl 5-phosphate + ADP [RHEA:14629]
Step 3 of 4: N-acetyl-gamma-glutamyl-phosphate reductase (EC 1.2.1.38). Genes: argC (FHP25_32410, A0A5C8PBI4), argC (FHP25_04295, A0A5C8PUR3)
  N-acetyl-L-glutamate 5-semialdehyde + phosphate + NADP(+) = N-acetyl-L-glutamyl 5-phosphate + NADPH + H(+) [RHEA:21588]
Step 4 of 4: acetylornithine transaminase (EC 2.6.1.11). Genes: argD (FHP25_33795, A0A5C8PAQ4), argD (FHP25_18290, A0A5C8PKR3), argD (FHP25_01260, A0A5C8PW81)
  N(2)-acetyl-L-ornithine + 2-oxoglutarate = N-acetyl-L-glutamate 5-semialdehyde + L-glutamate [RHEA:18049]

Sub-pathway: carbamoyl phosphate from bicarbonate
Step 1 of 1: carbamoyl-phosphate synthase (glutamine-hydrolyzing) (EC 6.3.5.5). Genes: carA (FHP25_38725, A0A5C8P806)
  hydrogencarbonate + L-glutamine + 2 ATP + H2O = carbamoyl phosphate + L-glutamate + 2 ADP + phosphate + 2 H(+) [RHEA:18633]
  L-glutamine + H2O = L-glutamate + NH4(+) [RHEA:15889]
Step 1 of 1: carbamoyl-phosphate synthase (glutamine-hydrolyzing) (EC 6.3.5.5); carbamoyl-phosphate synthase (ammonia) (EC 6.3.4.16). Genes: carB (FHP25_38730, A0A5C8P901)
  hydrogencarbonate + L-glutamine + 2 ATP + H2O = carbamoyl phosphate + L-glutamate + 2 ADP + phosphate + 2 H(+) [RHEA:18633]
  hydrogencarbonate + NH4(+) + 2 ATP = carbamoyl phosphate + 2 ADP + phosphate + 2 H(+) [RHEA:18029]

Sub-pathway: L-arginine from L-ornithine and carbamoyl phosphate
Step 2 of 3: argininosuccinate synthase (EC 6.3.4.5). Genes: argG (FHP25_02485, A0A5C8PV30)
  L-citrulline + L-aspartate + ATP = 2-(N(omega)-L-arginino)succinate + AMP + diphosphate + H(+) [RHEA:10932]
Step 3 of 3: argininosuccinate lyase (EC 4.3.2.1). Genes: argH (FHP25_30580, A0A5C8PBY3)
  2-(N(omega)-L-arginino)succinate = fumarate + L-arginine [RHEA:24020]
